Sphingolipid metabolism in Eudyptes sclateri

Class: Lipid metabolism. Proteins placed by automatic annotation (unreviewed entries).

Member: sphingomyelin phosphodiesterase (EC 3.1.4.12). Genes: Smpd3 (FQV14_0000104, A0A8J4NGJ8)
  a sphingomyelin + H2O = phosphocholine + an N-acylsphing-4-enine + H(+) [RHEA:19253]
  an N-(acyl)-sphingosylphosphocholine + H2O = an N-acyl-sphingoid base + phosphocholine + H(+) [RHEA:45300]
  1-hexadecanoyl-sn-glycero-3-phosphocholine + H2O = 1-hexadecanoyl-sn-glycerol + phosphocholine + H(+) [RHEA:41119]
  1-O-octadecyl-sn-glycero-3-phosphocholine + H2O = 1-O-octadecyl-sn-glycerol + phosphocholine + H(+) [RHEA:39923]
  a sphingosylphosphocholine + H2O = a sphingoid base + phosphocholine + H(+) [RHEA:45296]
  N-(hexadecanoyl)-sphing-4-enine-1-phosphocholine + H2O = N-hexadecanoylsphing-4-enine + phosphocholine + H(+) [RHEA:45644]
  N-(15Z-tetracosenoyl)sphing-4-enine-1-phosphocholine + H2O = N-(15Z-tetracosenoyl)-sphing-4-enine + phosphocholine + H(+) [RHEA:45320]
  N-(tetracosanoyl)-sphing-4-enine-1-phosphocholine + H2O = N-tetracosanoyl-sphing-4-enine + phosphocholine + H(+) [RHEA:45324]
Member: ceramidase (EC 3.5.1.23). Genes: ACER3 (FQV14_0013327, A0A8J4JD91), ACER2 (FQV14_0015490, A0A8J4JWG1)
  an N-acylsphing-4-enine + H2O = sphing-4-enine + a fatty acid [RHEA:20856]
  N-(9Z-octadecenoyl)-sphing-4-enine + H2O = sphing-4-enine + (9Z)-octadecenoate [RHEA:41299]
  an N-acylsphinganine + H2O = sphinganine + a fatty acid [RHEA:33551]
Member. Genes: CERS6 (FQV14_0006546, A0A8J4J7Z0), CERS2 (FQV14_0000861, A0A8J4JD92), CERS3 (FQV14_0007039, A0A8J4JG69), CERS5 (FQV14_0010493, A0A8J4JTQ6), Cers1 (FQV14_0009666, A0A8J4NC38), CERS4_1 (FQV14_0009653, A0A8J4NCA9), CERS4_0 (FQV14_0009652, A0A8J4NCC0)
  sphinganine + octadecanoyl-CoA = N-(octadecanoyl)-sphinganine + CoA + H(+) [RHEA:36547]
Member. Genes: UGCG (FQV14_0001694, A0A8J4JZ73)
  N-(9Z-octadecenoyl)-sphing-4-enine + UDP-alpha-D-xylose = beta-D-xylosyl-(1<->1')-N-(9Z-octadecenoyl)-sphing-4-enine + UDP + H(+) [RHEA:70247]
  UDP-alpha-D-xylose + an N-acylsphing-4-enine = a beta-D-xylosyl-(1<->1')-N-acylsphing-4-enine + UDP + H(+) [RHEA:70243]
Other members. Genes: SPTSSA (FQV14_0005921, A0A8J4J4R1), sptssb_1 (FQV14_0012825, A0A8J4J9P7), sptssb_0 (FQV14_0012823, A0A8J4J9Q1)
